# DNA damage response > base excision repair (BER) > apurinic/apyrimidinic (AP) endonuclease activities

Organism: Brassica napus
Source: MapMan bin assignment (PLAZA 5.0)

DNA damage response > base excision repair (BER) > apurinic/apyrimidinic (AP) endonuclease activities > AP-endonuclease (APE1) (2):
A06p19250 C08p23430

DNA damage response > base excision repair (BER) > apurinic/apyrimidinic (AP) endonuclease activities > AP-endonuclease (APE2) (2):
A01p02680, C01p02980

DNA damage response > base excision repair (BER) > apurinic/apyrimidinic (AP) endonuclease activities > AP-endonuclease (ARP) (4):
A03p23280, A04p31630, C03p27780, C04p69060

Identifier: 14.5.10
Parent bin: DNA damage response > base excision repair (BER)
Child terms with annotated genes: DNA damage response > base excision repair (BER) > apurinic/apyrimidinic (AP) endonuclease activities > AP-endonuclease (APE1) (2); DNA damage response > base excision repair (BER) > apurinic/apyrimidinic (AP) endonuclease activities > AP-endonuclease (APE2) (2); DNA damage response > base excision repair (BER) > apurinic/apyrimidinic (AP) endonuclease activities > AP-endonuclease (ARP) (4)
